Organism: Staphylococcus lloydii. Proteins placed by automatic annotation (unreviewed entries).

Sub-pathway: CoA from (R)-pantothenate
Step 1 of 5: pantothenate kinase (EC 2.7.1.33). Genes: ISP08_01755 (A0A7T1B0H4), coaW (ISP08_03980, A0A7T1B1A0)
  (R)-pantothenate + ATP = (R)-4'-phosphopantothenate + ADP + H(+) [RHEA:16373]
Step 3 of 5: phosphopantothenoylcysteine decarboxylase (EC 4.1.1.36); phosphopantothenate--cysteine ligase (CTP) (EC 6.3.2.5). Genes: coaBC (ISP08_08070, A0A7T1F8U3)
  N-[(R)-4-phosphopantothenoyl]-L-cysteine + H(+) = (R)-4'-phosphopantetheine + CO2 [RHEA:16793]
  (R)-4'-phosphopantothenate + L-cysteine + CTP = N-[(R)-4-phosphopantothenoyl]-L-cysteine + CMP + diphosphate + H(+) [RHEA:19397]
Step 4 of 5: pantetheine-phosphate adenylyltransferase (EC 2.7.7.3). Genes: coaD (ISP08_08385, A0A7T1AYR3)
  (R)-4'-phosphopantetheine + ATP + H(+) = 3'-dephospho-CoA + diphosphate [RHEA:19801]
Step 5 of 5: dephospho-CoA kinase (EC 2.7.1.24). Genes: coaE (ISP08_05835, A0A7T1FAF0)
  3'-dephospho-CoA + ATP = ADP + CoA + H(+) [RHEA:18245]

Pathway: coenzyme A biosynthesis (cofactor biosynthesis) in Staphylococcus lloydii.
